AGORA2 Cutibacterium acnes ERR2221336: genome-scale metabolic model of Cutibacterium acnes ERR2221336 (version 2.01)
AGORA2 reconstructs the metabolism of human-associated microbes: drafts from KBase/ModelSEED refined with the DEMETER pipeline (Heinken et al. 2023, PMID 36658342).

The model has 1148 reactions, 1030 metabolites and 728 genes. Metabolites by compartment: cytosol 902, extracellular space 128.

Subsystems (reactions, genes):
- Exchange/demand reaction: 143, 103
- Transport, extracellular: 131, 106
- Glycerophospholipid metabolism: 130, 23
- Fatty acid synthesis: 110, 10
- Nucleotide interconversion: 53, 24
- Cell wall biosynthesis: 34, 15
- Glycolysis/gluconeogenesis: 27, 28
- Valine, leucine, and isoleucine metabolism: 26, 16
- Vitamin B12 metabolism: 26, 14
- Folate metabolism: 23, 14
- Pentose phosphate pathway: 22, 22
- Citric acid cycle: 20, 19
- Peptide metabolism: 18, 4
- Ubiquinone and other terpenoid-quinone biosynthesis: 18, 6
- Arginine and proline metabolism: 17, 16
- Reactions with no subsystem: 17, 43
- Glycine, serine, alanine, and threonine metabolism: 15, 19
- Histidine metabolism: 15, 18
- Terpenoid backbone biosynthesis: 15, 8
- Starch and sucrose metabolism: 14, 11
- Pyruvate metabolism: 13, 14
- Aminosugar metabolism: 13, 14
- NAD metabolism: 13, 14
- Methionine and cysteine metabolism: 12, 12
- Vitamin B2 metabolism: 12, 11
- Purine synthesis: 11, 11
- Lipopolysaccharide biosynthesis: 11, 1
- Phenylalanine metabolism: 11, 11
- Pyrimidine catabolism: 11, 9
- Purine catabolism: 10, 11
- Thiamine metabolism: 10, 9
- Heme synthesis: 10, 11
- Pyrimidine synthesis: 9, 13
- Vitamin B6 metabolism: 8, 7
- CoA synthesis: 8, 7
- Alanine and aspartate metabolism: 8, 6
- Lysine metabolism: 8, 4
- Glutamate metabolism: 8, 9
- Inositol phosphate metabolism: 7, 10
- Propanoate metabolism: 7, 5
- Urea cycle: 6, 4
- Pentose and glucuronate interconversions: 6, 6
- Biotin metabolism: 5, 5
- Fructose and mannose metabolism: 5, 6
- Galactose metabolism: 5, 6
- Tryptophan metabolism: 5, 4
- Unassigned: 5, 20
- Tyrosine metabolism: 4, 5
- Nucleotide salvage pathway: 4, 5
- Glutathione metabolism: 4, 4
- Cholesterol metabolism: 3, 2
- Glyoxylate and dicarboxylate metabolism: 3, 1
- Butanoate metabolism: 2, 1
- Fatty acid oxidation: 2, 3
- tRNA Charging: 2, 2
- Others: 2, 11
- ROS detoxification: 2, 3
- Plant polysaccharide degradation: 1, 1
- Nucleotide sugar metabolism: 1, 1
- Tetrahydrobiopterin metabolism: 1, 1
- Miscellaneous: 1, 0
- Squalene and cholesterol synthesis: 1, 1
- Nitrogen metabolism: 1, 1
- Oxidative phosphorylation: 1, 1
- Sulfur metabolism: 1, 1
- Bile acid synthesis: 1, 0